Organism: Parvimonas micra KCOM 1535 ChDC B708, genome GCF_000800295.1 (Tissierellia); 8 of 10 orthologous groups of one pathway present.

- PyrB, Asparta (COG0540; Hte carbamoyltransferase, catalytic subunit): NW74_RS07535 (WP_041954792.1, 306 aa)
- AllB, Dihydroorotase (COG0044; EC 3.5.2.3): NW74_RS07525 (WP_041954790.1, 395 aa)
- PyrD, Dihydroorotate dehydrogenase (COG0167; EC 1.3.5.2): NW74_RS07510 (WP_041954783.1, 298 aa)
- PyrE, Orotate phosphoribosyltransferase (COG0461; EC 2.4.2.10): NW74_RS07505 (WP_041954780.1, 193 aa)
- PyrF, Orotidine-5'-phosphate decarboxylase (COG0284; EC 4.1.1.23): NW74_RS07520 (WP_041954788.1, 284 aa)
- Adk, Adenylate kinase (COG0563; EC 2.7.4.3): NW74_RS03000 (WP_029948889.1, 213 aa)
- PyrH, Uridylate kinase (COG0528; EC 2.7.4.22): NW74_RS04405 (WP_029949118.1, 237 aa)
- PyrG, CTP synthase (UTP-ammonia lyase) (COG0504; EC 6.3.4.2): NW74_RS04645 (WP_004833209.1, 534 aa)
Not found in this genome: PyrC (COG0418), Ndk (COG0105)

Pathway or system: Pyrimidine biosynthesis.
